L-histidine degradation into L-glutamate in Pseudooceanicola algae

Class: Amino-acid degradation. Proteins placed by automatic annotation (unreviewed entries).

Sub-pathway: N-formimidoyl-L-glutamate from L-histidine
Step 1 of 3: histidine ammonia-lyase (EC 4.3.1.3). Genes: hutH (PSAL_029170, A0A418SG72)
  L-histidine = trans-urocanate + NH4(+) [RHEA:21232]
Step 2 of 3: urocanate hydratase (EC 4.2.1.49). Genes: hutU (PSAL_029190, A0A418SG71)
  4-imidazolone-5-propanoate = trans-urocanate + H2O [RHEA:13101]
Step 3 of 3: imidazolonepropionase (EC 3.5.2.7). Genes: hutI (PSAL_029160, A0A418SGK4)
  4-imidazolone-5-propanoate + H2O = N-formimidoyl-L-glutamate [RHEA:23660]
